Cysteine and methionine metabolism - Anguilla rostrata (American eel)
KEGG pathway arot00270
Organism: Anguilla rostrata (American eel) (Eukaryotes > Animals > Fishes > other Teleostei)
Derived from the reference map by orthology, which does not show that the pathway is active here.
Class: Metabolism > Amino acid metabolism

Methionine salvage pathway (module M00034, complete in this genome):
1. L-Methionine => S-Adenosyl-L-methionine. Reaction R00177. No gene is listed for this step.
2. S-Adenosyl-L-methionine => S-Adenosylmethioninamine. S-Adenosyl-L-methionine + H+ <=> S-Adenosylmethioninamine + CO2 (R00178, EC 4.1.1.50). Catalysed by S-adenosylmethionine decarboxylase: amd1 (135257366).
3. S-Adenosylmethioninamine => 5'-Methylthioadenosine. S-Adenosylmethioninamine + Putrescine <=> 5'-Methylthioadenosine + Spermidine (R01920, EC 2.5.1.16). Catalysed by spermidine synthase: srm (135235387).
4. 5'-Methylthioadenosine => 5-Methylthio-D-ribose. Reaction R01401. No gene is listed for this step.
5. 5-Methylthio-D-ribose => S-Methyl-5-thio-D-ribose 1-phosphate. Reaction R04143. No gene is listed for this step.
- Alternative to steps 4-5: 5'-Methylthioadenosine => S-Methyl-5-thio-D-ribose 1-phosphate. 5'-Methylthioadenosine + Orthophosphate <=> Adenine + S-Methyl-5-thio-D-ribose 1-phosphate (R01402, EC 2.4.2.28). Catalysed by 5'-methylthioadenosine phosphorylase: mtap (135254725); purine-nucleoside/S-methyl-5'-thioadenosine phosphorylase / adenosine deaminase: lacc1 (135240673).
6. S-Methyl-5-thio-D-ribose 1-phosphate <=> S-Methyl-5-thio-D-ribulose 1-phosphate (R04420, EC 5.3.1.23). Catalysed by methylthioribose-1-phosphate isomerase: 135243151, mri1 (135248721).
7. S-Methyl-5-thio-D-ribulose 1-phosphate => 2,3-Diketo-5-methylthiopentyl-1-phosphate. S-Methyl-5-thio-D-ribulose 1-phosphate <=> 2,3-Diketo-5-methylthiopentyl-1-phosphate + H2O (R07392, EC 4.2.1.109). Catalysed by methylthioribulose-1-phosphate dehydratase: apip (135255528).
8. 2,3-Diketo-5-methylthiopentyl-1-phosphate => 2-Hydroxy-3-keto-5-methylthiopentenyl-1-phosphate. Reaction R07393. No gene is listed for this step.
9. 2-Hydroxy-3-keto-5-methylthiopentenyl-1-phosphate => 1,2-Dihydroxy-5-(methylthio)pent-1-en-3-one. Reaction R07394. No gene is listed for this step.
- Alternative to steps 8-9: 2,3-Diketo-5-methylthiopentyl-1-phosphate => 1,2-Dihydroxy-5-(methylthio)pent-1-en-3-one. 2,3-Diketo-5-methylthiopentyl-1-phosphate + H2O <=> 1,2-Dihydroxy-5-(methylthio)pent-1-en-3-one + Orthophosphate (R07395, EC 3.1.3.77). Catalysed by enolase-phosphatase E1: enoph1 (135239141).
10. 1,2-Dihydroxy-5-(methylthio)pent-1-en-3-one => 4-Methylthio-2-oxobutanoic acid. 1,2-Dihydroxy-5-(methylthio)pent-1-en-3-one + Oxygen <=> 4-Methylthio-2-oxobutanoic acid + Formate (R07364, EC 1.13.11.54). Catalysed by 1,2-dihydroxy-3-keto-5-methylthiopentene dioxygenase: adi1 (135254143).
11. 4-Methylthio-2-oxobutanoic acid => L-Methionine. 4-Methylthio-2-oxobutanoic acid + L-Glutamate <=> L-Methionine + 2-Oxoglutarate (R07396, EC 2.6.1.5). Catalysed by tyrosine aminotransferase: tat (135254925).

Further reactions:
- L-Homocysteine => L-Methionine. 5-Methyltetrahydrofolate + L-Homocysteine <=> Tetrahydrofolate + L-Methionine (R00946, EC 2.1.1.13). Catalysed by 5-methyltetrahydrofolate--homocysteine methyltransferase: mtr (135247267).
- L-Cystathionine <=> L-Cysteine. L-Cystathionine + H2O <=> L-Cysteine + Ammonia + 2-Oxobutanoate (R01001, EC 4.4.1.1). Catalysed by cystathionine gamma-lyase: 135253730.
- S-Adenosyl-L-methionine => S-Adenosyl-L-homocysteine. S-Adenosyl-L-methionine + DNA cytosine <=> S-Adenosyl-L-homocysteine + 5-Methylcytosine in DNA (R04858, EC 2.1.1.37). Catalysed by DNA (cytosine-5)-methyltransferase 1: dnmt1 (135242850); DNA (cytosine-5)-methyltransferase 3: dnmt3ab (135257685).
- 4-Methylthio-2-oxobutanoic acid => L-Methionine. L-Methionine + H2O + Oxygen <=> 4-Methylthio-2-oxobutanoic acid + Ammonia + Hydrogen peroxide (R00648, EC 1.4.3.2). Catalysed by L-amino-acid oxidase: il4i1 (135236956).
- S-Adenosyl-L-methionine => S-Adenosyl-L-homocysteine. S-Adenosyl-L-methionine + Glycine <=> S-Adenosyl-L-homocysteine + Sarcosine (R00367, EC 2.1.1.20). Catalysed by glycine N-methyltransferase: gnmt (135235798).
- S-Adenosylmethioninamine => 5'-Methylthioadenosine. S-Adenosylmethioninamine + Spermidine <=> 5'-Methylthioadenosine + Spermine (R02869, EC 2.5.1.22). Catalysed by spermine synthase: sms (135263137).
- 1,2-Dihydroxy-5-(methylthio)pent-1-en-3-one => 3-(Methylthio)propanoate. 1,2-Dihydroxy-5-(methylthio)pent-1-en-3-one + Oxygen <=> 3-(Methylthio)propanoate + Formate + CO (R07363, EC 1.13.11.53). Catalysed by 1,2-dihydroxy-3-keto-5-methylthiopentene dioxygenase: adi1.
- L-Homocysteine => L-Methionine. Betaine + L-Homocysteine <=> N,N-Dimethylglycine + L-Methionine (R02821, EC 2.1.1.5). Catalysed by betaine-homocysteine S-methyltransferase: bhmt (135239251).
- L-Homocysteine => L-Methionine. S-Methyl-L-methionine + L-Homocysteine <=> 2 L-Methionine (R11063, EC 2.1.1.10). Catalysed by homocysteine S-methyltransferase: zgc:172121 (135240615).
- 2-Oxobutanoate <=> (S)-2-Aminobutanoate. (S)-2-Aminobutanoate + 2-Oxoglutarate <=> 2-Oxobutanoate + L-Glutamate (R10991, EC 2.6.1.42). Catalysed by branched-chain amino acid aminotransferase: bcat2 (135243347), 135248019, bcat1 (135259173).
- (S)-2-Aminobutanoate => gamma-L-Glutamyl-L-2-aminobutyrate. ATP + L-Glutamate + (S)-2-Aminobutanoate <=> ADP + Orthophosphate + gamma-L-Glutamyl-L-2-aminobutyrate (R10993, EC 6.3.2.2). Catalysed by glutamate---cysteine ligase catalytic subunit: gclc (135244609); glutamate---cysteine ligase regulatory subunit: gclm (135253718).
- gamma-L-Glutamyl-L-2-aminobutyrate => Ophthalmate. ATP + gamma-L-Glutamyl-L-2-aminobutyrate + Glycine <=> ADP + Orthophosphate + Ophthalmate (R10994, EC 6.3.2.3). Catalysed by glutathione synthase: gss (135234213), 135242947.
- 2-Oxobutanoate <=> (S)-2-Aminobutanoate. L-Alanine + 2-Oxobutanoate <=> Pyruvate + (S)-2-Aminobutanoate (R10992, EC 2.6.1.44). Catalysed by alanine-glyoxylate transaminase / (R)-3-amino-2-methylpropionate-pyruvate transaminase: agxt2 (135240200).
- L-Cysteine <=> Pyruvate. L-Cysteine + H2O <=> Hydrogen sulfide + Pyruvate + Ammonia (R00782, EC 4.4.1.1). Catalysed by cystathionine gamma-lyase: 135253730.
- L-Cysteine => 3-Sulfino-L-alanine. L-Cysteine + Oxygen <=> 3-Sulfino-L-alanine (R00893, EC 1.13.11.20). Catalysed by cysteine dioxygenase: cdo1 (135233569).
- 3-Sulfino-L-alanine => 3-Sulfinylpyruvate. 3-Sulfino-L-alanine + 2-Oxoglutarate <=> 3-Sulfinylpyruvate + L-Glutamate (R02619, EC 2.6.1.1). Catalysed by aspartate aminotransferase, cytoplasmic: 135261306; aspartate aminotransferase, mitochondrial: 135255785.
- Mercaptopyruvate => 3-Mercaptolactate. 3-Mercaptolactate + NAD+ <=> Mercaptopyruvate + NADH + H+ (R03104, EC 1.1.1.27). Catalysed by L-lactate dehydrogenase: 135255659, ldhba (135259162).
- Mercaptopyruvate => Pyruvate. Mercaptopyruvate + Thioredoxin <=> Hydrogen sulfide + Pyruvate + Thioredoxin disulfide (R03105, EC 2.8.1.2). Catalysed by thiosulfate/3-mercaptopyruvate sulfurtransferase: 135243920.
- L-Cysteine <=> Mercaptopyruvate. L-Cysteine + 2-Oxoglutarate <=> Mercaptopyruvate + Glutamate (R00896, EC 2.6.1.1). Catalysed by aspartate aminotransferase, cytoplasmic: 135261306; aspartate aminotransferase, mitochondrial: 135255785.
- L-Cysteate <=> 3-Sulfopyruvate. L-Cysteate + 2-Oxoglutarate <=> 3-Sulfopyruvate + L-Glutamate (R02433, EC 2.6.1.1). Catalysed by aspartate aminotransferase, cytoplasmic: 135261306; aspartate aminotransferase, mitochondrial: 135255785.
- L-Cystine => Thiocysteine. L-Cystine + H2O <=> Pyruvate + Ammonia + Thiocysteine (R02408, EC 4.4.1.1). Catalysed by cystathionine gamma-lyase: 135253730.
- L-Serine => Dehydroalanine. L-Serine <=> Dehydroalanine + H2O (R00590, EC 4.3.1.17). Catalysed by L-serine/L-threonine ammonia-lyase: sdsl (135248707), 135264611.
- O-Phospho-L-serine <=> 3-Phosphonooxypyruvate. O-Phospho-L-serine + 2-Oxoglutarate <=> 3-Phosphonooxypyruvate + L-Glutamate (R04173, EC 2.6.1.52). Catalysed by phosphoserine aminotransferase: psat1 (135233474).
- 3-Phosphonooxypyruvate <=> 3-Phospho-D-glycerate. 3-Phospho-D-glycerate + NAD+ <=> 3-Phosphonooxypyruvate + NADH + H+ (R01513, EC 1.1.1.95). Catalysed by D-3-phosphoglycerate dehydrogenase / 2-oxoglutarate reductase: phgdh (135251985).
- (2R)-3-Sulfolactate <=> 3-Sulfopyruvate. (2R)-3-Sulfolactate + NAD+ <=> 3-Sulfopyruvate + NADH + H+ (R07136, EC 1.1.1.37). Catalysed by malate dehydrogenase: 135244194, mdh1ab (135245275); malate dehydrogenase: mdh2 (135263887).

Modules complete in this genome:
- Methionine salvage pathway (M00034)
